Organism: Candidatus Contubernalis alkalaceticus Z-7904, genome GCF_022558445.1 (Other_Bacillota); 2 of 5 orthologous groups of one pathway present.

- XapA, Purine nucleoside phosphorylase (COG0005; EC 2.4.2.1): HUE98_RS10190 (WP_241420548.1, 262 aa)
- HptA, Hypoxanthine-guanine phosphoribosyltransferase (COG0634; EC 2.4.2.8): HUE98_RS00635 (WP_241421980.1, 174 aa), HUE98_RS11630 (WP_241420805.1, 174 aa)
Not found in this genome: DeoD (COG0813), Apt (COG0503), Hpt1 (COG2236)

Pathway or system: Purine salvage.
